Photosynthesis > photophosphorylation > photosystem II > assembly > LHCII-stabilizing factor  (SEP3)
Utricularia gibba, MapMan bin assignment (PLAZA 5.0)

Identifier: 1.1.1.3.23
Parent bin: Photosynthesis > photophosphorylation > photosystem II > assembly

Genes assigned to this bin (2):
- unitig_52.g17215
- unitig_699.g19768
